PlantSEED subsystem: Phosphoinositides biosynthesis

Organism: Volvox carteri. PlantSEED functional roles with their genes and reactions; genes were assigned by protein similarity to curated Arabidopsis enzymes.

Inositol-1-phosphate synthase (EC 5.5.1.4)
  genes: Vocar20007892m
  alpha-D-Glucose 6-phosphate => Inositol 3-phosphate
Inositol-1-monophosphatase (EC 3.1.3.25)
  genes: Vocar20002580m
  H2O + Inositol 3-phosphate => Phosphate + L-Inositol
CDP-diacylglycerol--inositol 3-phosphatidyltransferase (EC 2.7.8.11)
  genes: Vocar20000853m
  L-Inositol + CDPDIACYLGLYCEROL <=> CMP + H+ + L-1-phosphatidyl-inositols
Phosphatidylinositol 3-kinase (EC 2.7.1.137)
  genes: Vocar20009637m
  ATP + L-1-phosphatidyl-inositols <=> ADP + H+ + CPD-177
Phosphatidylinositol 4-kinase alpha (EC 2.7.1.67)
  genes: Vocar20005337m
  ATP + L-1-phosphatidyl-inositols <=> ADP + H+ + CPD-1108
Phophatidylinositol-4-phosphate 5-kinase (EC 2.7.1.68)
  genes: Vocar20001421m, Vocar20007639m
  ATP + CPD-1108 <=> ADP + H+ + PHOSPHATIDYL-MYO-INOSITOL-45-BISPHOSPHA

Class: Lipids

MetaCyc pathways covered: myo-inositol biosynthesis; 3-phosphoinositide biosynthesis